Reactions with no subsystem in Kribbella catacumbae DSM 19601
Subsystem of EMBL GEMs Kribbella catacumbae DSM 19601, a genome-scale metabolic model of Kribbella catacumbae DSM 19601. It holds 20 reactions and 12 genes.

1. Arsenate reductase (thioredoxin), EC 1.20.4.4
   Arsenate + Reduced thioredoxin => Arsenite + H2O + Oxidized thioredoxin  (cytosol)
   Genes: WP_020385338.1

2. Cysteine transaminase irreversible, EC 2.6.1.3
   L-Glutamate + Mercaptopyruvate => 2-Oxoglutarate + L-Cysteine  (cytosol)
   Genes: WP_020390029.1

3. Cysteine lyase (nadph)
   L-Cysteine + H+ + NADPH => L-Alanine + Hydrogen sulfide + NADP+  (cytosol)
   Genes: WP_040454188.1

4. Biomass reaction
   0.000215957 10-Formyltetrahydrofolate + 0.497466 L-Alanine + 0.000215957 S-Adenosyl-L-methionine + 0.286451 L-Arginine + 0.233442 L-Asparagine + 0.233442 L-Aspartate + 52.4155 ATP + 0.00504062 Calcium + 0.00504062 Chloride + 0.000557809 CoA + 9.68419e-05 Co2+ + 0.129292 CTP + 0.000686609 Cu2+ + 0.0886878 L-Cysteine + 0.0253397 DATP + 0.0261638 DCTP + 0.0261638 DGTP + 0.0253397 DTTP + 0.000215957 FAD + 0.00650293 Fe2+ + 0.00756142 Fe3+ + 0.254849 L-Glutamine + 0.254849 L-Glutamate + 0.59329 Glycine + 0.208303 GTP + 47.0666 H2O + 0.0917461 L-Histidine + 0.281354 L-Isoleucine + 0.189029 Potassium + 0.436303 L-Leucine + 0.332324 L-Lysine + 0.148832 L-Methionine + 0.00840103 Magnesium + 0.000215957 5,10-Methylenetetrahydrofolate + 0.000669178 Mn2+ + 9.68419e-05 Menaquinol 8 + 0.00177318 NAD+ + 0.000432883 NADP+ + 0.179414 L-Phenylalanine + 0.214074 L-Proline + 0.000215957 Pyridoxal 5'-phosphate + 0.000215957 Riboflavin + 0.208977 L-Serine + 0.004201 Sulfate + 0.000215957 5,6,7,8-Tetrahydrofolate + 0.000215957 Thiamine diphosphate + 0.245675 L-Threonine + 0.0550478 L-Tryptophan + 0.133541 L-Tyrosine + 0.0968419 Undecaprenyl-diphospho-N-acetylmuramoyl-(N-acetylglucosamine)-L-ala-D-glu-meso-2,6-diaminopimeloyl-D-ala-D-ala + 0.139553 UTP + 0.409798 L-Valine + 0.000330231 Zinc => 52.2462 ADP + 52.2462 H+ + 52.242 Phosphate + 0.749462 Diphosphate  (cytosol)

5. 3 hydroxyacyl CoA dehydratase  3 hydroxydodecanoyl CoA
   (S)-3-Hydroxydodecanoyl-CoA <=> H2O + Trans Dodec 2 enoyl CoA  (cytosol)
   Genes: WP_020393394.1

6. Glutathione peroxidase
   Oxidized glutathione + 2 H2O <=> 2 Reduced glutathione + Hydrogen peroxide  (extracellular space)
   Genes: WP_020391116.1

7. 3 hydroxyacyl CoA dehydrogenase  acetoacetyl CoA
   Acetoacetyl-CoA + H+ + NADH <=> NAD+ + S 3 Hydroxybutyryl CoA  (cytosol)
   Genes: WP_020386410.1

8. 3 hydroxyacyl CoA dehydratase  3 hydroxybutanoyl CoA
   S 3 Hydroxybutyryl CoA <=> Crotonoyl-CoA + H2O  (cytosol)
   Genes: WP_020393394.1

9. HOPNTAL3, EC 4.1.3.39
   4-Hydroxy-2-oxopentanoate => Acetaldehyde + Pyruvate  (cytosol)

10. Acetohydroxy acid isomeroreductase, EC 1.1.1.86
   (S)-2-Acetolactate + H+ + NADPH => (R)-2,3-Dihydroxy-3-methylbutanoate + NADP+  (cytosol)
   Genes: WP_020392833.1

11. 3-ketoacyl-CoA thiolase, EC 2.3.1.9
   3-Oxohexanoyl-CoA + CoA => Acetyl-CoA + Butanoyl-CoA  (cytosol)
   Genes: WP_020392355.1

12. Hydroxymethylglutaryl CoA synthase (ir), EC 2.3.3.10
   Acetoacetyl-CoA + Acetyl-CoA + H2O => CoA + H+ + Hydroxymethylglutaryl CoA  (cytosol)

13. 3-ketoacyl-CoA thiolase, EC 2.3.1.9
   3-Oxooctanoyl-CoA + CoA => Acetyl-CoA + Hexanoyl-CoA (n-C6:0CoA)  (cytosol)
   Genes: WP_020392355.1

14. 3-ketoacyl-CoA thiolase, EC 2.3.1.9
   3-Oxodecanoyl-CoA + CoA => Acetyl-CoA + Octanoyl-CoA (n-C8:0CoA)  (cytosol)
   Genes: WP_020392355.1

15. 3-ketoacyl-CoA thiolase, EC 2.3.1.9
   3-Oxododecanoyl-CoA + CoA => Acetyl-CoA + Decanoyl-CoA (n-C10:0CoA)  (cytosol)
   Genes: WP_020392355.1

16. 3-ketoacyl-CoA thiolase, EC 2.3.1.9
   3-Oxotetradecanoyl-CoA + CoA => Acetyl-CoA + Dodecanoyl-CoA (n-C12:0CoA)  (cytosol)
   Genes: WP_020392355.1

17. 3-ketoacyl-CoA thiolase, EC 2.3.1.9
   3-Oxohexadecanoyl-CoA + CoA => Acetyl-CoA + Tetradecanoyl-CoA (n-C14:0CoA)  (cytosol)
   Genes: WP_020392355.1

18. Nicotinate phosphoribosyltransferase
   Nicotinate D-ribonucleotide + Diphosphate <=> H+ + Nicotinate + 5-Phospho-alpha-D-ribose 1-diphosphate  (cytosol)
   Genes: WP_040454588.1

19. Phosphoglycerate kinase
   3-Phospho-D-glyceroyl phosphate + ADP <=> 3-Phospho-D-glycerate + ATP  (cytosol)
   Genes: WP_020384833.1

20. Phosphoglycerate mutase, EC 5.4.2.12
   3-Phospho-D-glycerate <=> D-Glycerate 2-phosphate  (cytosol)
   Genes: WP_020391826.1 or WP_026163079.1